One subsystem of Gut microbiome atlas model msp_1391, a genome-scale metabolic model of unclassified Phascolarctobacterium (metagenomic species pangenome msp_1391): 5 reactions.
The model file names no subsystems; reactions are grouped by the subsystem or pathway that their identifiers have in BiGG, VMH, KEGG or MetaCyc, so a group may be only a fragment of its pathway.

- NAD + Formate -> NADH + CO2 in the cytosol. Formate:NAD+ oxidoreductase (EC 1.2.1.2), no gene assigned.
- NAD + Glycine + Tetrahydrofolate <-> NADH + CO2 + NH3 + 5-10-Methylenetetrahydrofolate in the cytosol. glycine synthase (EC 2.1.2.10), no gene assigned.
- H2O + 2-Phosphoglycolate -> Phosphate + H+ + Glycolate in the cytosol. 2-Phosphoglycolate phosphohydrolase (EC 3.1.3.18), no gene assigned.
- O2 + Glycolate -> H2O2 + Glyoxalate in the cytosol. (S)-2-Hydroxy-acid:oxygen 2-oxidoreductase (EC 1.1.3.15), no gene assigned.
- 2-Oxoglutarate + L-Glutamine + 2 H+ + 2 Reducedferredoxin -> 2 L-Glutamate + 2 Oxidizedferredoxin in the cytosol. L-Glutamate:ferredoxin oxidoreductase (transaminating) (EC 1.4.7.1), no gene assigned.

Subsystem: Glyoxylate and dicarboxylate metabolism